Pathway: Citrate cycle (TCA cycle) - Drosophila serrata
KEGG pathway dsr00020
Organism: Drosophila serrata (Eukaryotes > Animals > Insects > Diptera)
Genes are placed on KEGG's reference pathway by orthology. The organism may not use every step.
Class: Metabolism > Carbohydrate metabolism

The citrate cycle (TCA cycle, Krebs cycle) is an important aerobic pathway for the final steps of the oxidation of carbohydrates and fatty acids. The cycle starts with acetyl-CoA, the activated form of acetate, derived from glycolysis and pyruvate oxidation for carbohydrates and from beta oxidation of fatty acids. The two-carbon acetyl group in acetyl-CoA is transferred to the four-carbon compound of oxaloacetate to form the six-carbon compound of citrate. In a series of reactions two carbons in citrate are oxidized to CO2 and the reaction pathway supplies NADH for use in the oxidative phosphorylation and other metabolic processes. The pathway also supplies important precursor metabolites including 2-oxoglutarate. At the end of the cycle the remaining four-carbon part is transformed back to oxaloacetate. According to the genome sequence data, many organisms seem to lack genes for the full cycle, but contain genes for specific segments.

Citrate cycle (TCA cycle, Krebs cycle) (module M00009, complete in this genome)
(1) Acetyl-CoA + Oxaloacetate <=> Citrate. Citrate + CoA <=> Acetyl-CoA + H2O + Oxaloacetate (R00351, EC 2.3.3.1). Catalysed by citrate synthase: 110176608, kdn (110179502).
(2) Citrate <=> Isocitrate. Citrate <=> cis-Aconitate + H2O (R01325, EC 4.2.1.3). Catalysed by aconitate hydratase: Irp-1A (110177426), mAcon1 (110187447), mAcon2 (110187758), Irp-1B (110189030), 110191360. Then: Isocitrate <=> cis-Aconitate + H2O (R01900, EC 4.2.1.3). Catalysed by aconitate hydratase: Irp-1A, mAcon1, mAcon2, Irp-1B, 110191360. Alternatively: Citrate <=> Isocitrate (R01324, EC 4.2.1.3). Catalysed by aconitate hydratase: Irp-1A, mAcon1, mAcon2, Irp-1B, 110191360.
(3) Isocitrate => 2-Oxoglutarate. Isocitrate + NADP+ <=> Oxalosuccinate + NADPH + H+ (R01899, EC 1.1.1.42). Catalysed by isocitrate dehydrogenase: Idh (110190549). Then: Oxalosuccinate <=> 2-Oxoglutarate + CO2 (R00268, EC 1.1.1.42). Catalysed by isocitrate dehydrogenase: Idh. Alternatively: Isocitrate + NADP+ <=> 2-Oxoglutarate + CO2 + NADPH + H+ (R00267, EC 1.1.1.42). Catalysed by isocitrate dehydrogenase: Idh. Alternatively: Isocitrate + NAD+ <=> 2-Oxoglutarate + CO2 + NADH + H+ (R00709, EC 1.1.1.41). Catalysed by isocitrate dehydrogenase (NAD+): 110178158, 110179761, Idh3a (110180147), Idh3g (110187008), 110190429, Idh3b (110191167).
(4) 2-Oxoglutarate + Enzyme N6-(lipoyl)lysine => [Dihydrolipoyllysine-residue succinyltransferase] S-succinyldihydrolipoyllysine. 2-Oxoglutarate + Thiamin diphosphate <=> 3-Carboxy-1-hydroxypropyl-ThPP + CO2 (R00621, EC 1.2.4.2). Catalysed by 2-oxoglutarate dehydrogenase E1 component: 110178755, Ogdh (110190379), 110191331. Then: 3-Carboxy-1-hydroxypropyl-ThPP + Enzyme N6-(lipoyl)lysine <=> [Dihydrolipoyllysine-residue succinyltransferase] S-succinyldihydrolipoyllysine + Thiamin diphosphate (R03316, EC 1.2.4.2). Catalysed by 2-oxoglutarate dehydrogenase E1 component: 110178755, Ogdh, 110191331. Alternatively: 2-Oxoglutarate + Enzyme N6-(lipoyl)lysine <=> [Dihydrolipoyllysine-residue succinyltransferase] S-succinyldihydrolipoyllysine + CO2 (R01700, EC 1.2.4.2). Catalysed by 2-oxoglutarate dehydrogenase E1 component: 110178755, Ogdh, 110191331.
(5) [Dihydrolipoyllysine-residue succinyltransferase] S-succinyldihydrolipoyllysine <=> Succinyl-CoA + Enzyme N6-(dihydrolipoyl)lysine. Succinyl-CoA + Enzyme N6-(dihydrolipoyl)lysine <=> CoA + [Dihydrolipoyllysine-residue succinyltransferase] S-succinyldihydrolipoyllysine (R02570, EC 2.3.1.61). Catalysed by 2-oxoglutarate dehydrogenase E2 component (dihydrolipoamide succinyltransferase): 110177416.
(6) Enzyme N6-(dihydrolipoyl)lysine <=> Enzyme N6-(lipoyl)lysine. Enzyme N6-(dihydrolipoyl)lysine + NAD+ <=> Enzyme N6-(lipoyl)lysine + NADH + H+ (R07618, EC 1.8.1.4). Catalysed by dihydrolipoyl dehydrogenase: 110178959.
(7) Succinyl-CoA <=> Succinate. GTP + Succinate + CoA <=> GDP + Orthophosphate + Succinyl-CoA (R00432, EC 6.2.1.4). Catalysed by succinyl-CoA synthetase alpha subunit: 110182446, Scsalpha1 (110183716); succinyl-CoA synthetase beta subunit: ScsbetaG (110176182), ScsbetaA (110191919). Alternatively: ITP + Succinate + CoA <=> IDP + Orthophosphate + Succinyl-CoA (R00727, EC 6.2.1.4). Catalysed by succinyl-CoA synthetase alpha subunit: 110182446, Scsalpha1; succinyl-CoA synthetase beta subunit: ScsbetaG, ScsbetaA.
(8) Succinate <=> Fumarate. Quinone + Succinate <=> Hydroquinone + Fumarate (R02164, EC 1.3.5.1). Catalysed by succinate dehydrogenase (ubiquinone) flavoprotein subunit: SdhA (110176253); succinate dehydrogenase (ubiquinone) iron-sulfur subunit: SdhBL (110179100), SdhB (110189774); succinate dehydrogenase (ubiquinone) cytochrome b560 subunit: SdhCL (110187908), SdhC (110188140); succinate dehydrogenase (ubiquinone) membrane anchor subunit: SdhD (110184611).
(9) Fumarate <=> (S)-Malate. (S)-Malate <=> Fumarate + H2O (R01082, EC 4.2.1.2). Catalysed by fumarate hydratase, class II: Fum4 (110177643), Fum3 (110179824), 110183493, Fum1 (110183494).
(10) (S)-Malate <=> Oxaloacetate. (S)-Malate + NAD+ <=> Oxaloacetate + NADH + H+ (R00342, EC 1.1.1.37). Catalysed by malate dehydrogenase: Mdh1 (110183273); malate dehydrogenase: 110177515, 110177516, Mdh2 (110187681).

Pyruvate oxidation, pyruvate => acetyl-CoA (module M00307, complete in this genome)
(1) Pyruvate + Thiamin diphosphate => 2-(alpha-Hydroxyethyl)thiamine diphosphate. Pyruvate + Thiamin diphosphate <=> 2-(alpha-Hydroxyethyl)thiamine diphosphate + CO2 (R00014, EC 1.2.4.1). Catalysed by pyruvate dehydrogenase E1 component subunit alpha: Pdha (110180544), 110189715; pyruvate dehydrogenase E1 component subunit beta: Pdhb (110187001).
(2) 2-(alpha-Hydroxyethyl)thiamine diphosphate + Enzyme N6-(lipoyl)lysine <=> [Dihydrolipoyllysine-residue acetyltransferase] S-acetyldihydrolipoyllysine + Thiamin diphosphate (R03270, EC 1.2.4.1). Catalysed by pyruvate dehydrogenase E1 component subunit alpha: Pdha, 110189715; pyruvate dehydrogenase E1 component subunit beta: Pdhb.
(3) [Dihydrolipoyllysine-residue acetyltransferase] S-acetyldihydrolipoyllysine <=> Acetyl-CoA + Enzyme N6-(dihydrolipoyl)lysine. Acetyl-CoA + Enzyme N6-(dihydrolipoyl)lysine <=> CoA + [Dihydrolipoyllysine-residue acetyltransferase] S-acetyldihydrolipoyllysine (R02569, EC 2.3.1.12). Catalysed by pyruvate dehydrogenase E2 component (dihydrolipoyllysine-residue acetyltransferase): muc (110182680).
Alternative to steps 1-3: Pyruvate => Acetyl-CoA. Pyruvate + CoA + NAD+ <=> Acetyl-CoA + CO2 + NADH + H+ (R00209, EC 1.2.1.104). Catalysed by pyruvate dehydrogenase E1 component subunit alpha: Pdha, 110189715; pyruvate dehydrogenase E1 component subunit beta: Pdhb; dihydrolipoyl dehydrogenase: 110178959; pyruvate dehydrogenase E2 component (dihydrolipoyllysine-residue acetyltransferase): muc.
(4) Enzyme N6-(dihydrolipoyl)lysine <=> Enzyme N6-(lipoyl)lysine. Reaction R07618 (110178959), as in step 6 of module M00009.

Further reactions
Acetyl-CoA + Oxaloacetate <=> Citrate. ATP + Citrate + CoA <=> ADP + Orthophosphate + Acetyl-CoA + Oxaloacetate (R00352, EC 2.3.3.8). Catalysed by ATP citrate (pro-S)-lyase: ATPCL (110178519).
Oxaloacetate => Phosphoenolpyruvate. GTP + Oxaloacetate <=> GDP + Phosphoenolpyruvate + CO2 (R00431, EC 4.1.1.32). Catalysed by phosphoenolpyruvate carboxykinase (GTP): Pepck1 (110189417), Pepck2 (110189506).
Oxaloacetate => Phosphoenolpyruvate. ITP + Oxaloacetate <=> IDP + Phosphoenolpyruvate + CO2 (R00726, EC 4.1.1.32). Catalysed by phosphoenolpyruvate carboxykinase (GTP): Pepck1, Pepck2.
Pyruvate => Oxaloacetate. ATP + Pyruvate + HCO3- <=> ADP + Orthophosphate + Oxaloacetate (R00344, EC 6.4.1.1). Catalysed by pyruvate carboxylase: PCB (110189251).

Compounds on the reference map, across all species
Pyruvate; Acetyl-CoA; 2-Oxoglutarate; Oxaloacetate; Succinate; Thiamin diphosphate; Phosphoenolpyruvate; Succinyl-CoA; Fumarate; (S)-Malate; Citrate; Isocitrate; cis-Aconitate; 2-(alpha-Hydroxyethyl)thiamine diphosphate; Oxalosuccinate; 3-Carboxy-1-hydroxypropyl-ThPP; Enzyme N6-(lipoyl)lysine; Enzyme N6-(dihydrolipoyl)lysine; [Dihydrolipoyllysine-residue succinyltransferase] S-succinyldihydrolipoyllysine; [Dihydrolipoyllysine-residue acetyltransferase] S-acetyldihydrolipoyllysine

Modules complete in this genome
Citrate cycle, first carbon oxidation, oxaloacetate => 2-oxoglutarate (M00010)
Citrate cycle, second carbon oxidation, 2-oxoglutarate => oxaloacetate (M00011)
Gluconeogenesis, oxaloacetate => fructose-6P (M00003)
Citrate cycle (TCA cycle, Krebs cycle) (M00009)
Pyruvate oxidation, pyruvate => acetyl-CoA (M00307)

Related pathways
Glycolysis / Gluconeogenesis; Ascorbate and aldarate metabolism; Fatty acid biosynthesis; Fatty acid elongation; Fatty acid degradation; Oxidative phosphorylation; Arginine biosynthesis; Alanine, aspartate and glutamate metabolism; Valine, leucine and isoleucine degradation; Tyrosine metabolism; D-Amino acid metabolism; Glyoxylate and dicarboxylate metabolism
